One subsystem of EMBL GEMs Actinomyces slackii ATCC 49928, a genome-scale metabolic model of Actinomyces slackii ATCC 49928: 6 reactions and 1 gene.
The model file names no subsystems; reactions are grouped by the subsystem or pathway that their identifiers have in BiGG, VMH, KEGG or MetaCyc, so a group may be only a fragment of its pathway.

- (R)-3-Hydroxydodecanoyl-[acyl-carrier protein] + CoA <=> Acyl carrier protein + (R)-3-Hydroxydodecanoyl-CoA in the cytosol. 3 Hydroxyacyl ACPCoA Transacylase, no gene assigned.
- (R)-3-Hydroxytetradecanoyl-[acyl-carrier protein] + CoA <=> Acyl carrier protein + (R)-3-hydroxytetradecanoyl-coa in the cytosol. 3 Hydroxyacyl ACPCoA Transacylase, no gene assigned.
- (R)-3-Hydroxyoctanoyl-[acyl-carrier protein] + CoA <=> Acyl carrier protein + (R)-Hydroxyoctanoyl-CoA in the cytosol. 3 Hydroxyacyl ACPCoA Transacylase, no gene assigned.
- 3-Oxooctanoyl-CoA + H+ + NADPH <=> NADP+ + (R)-Hydroxyoctanoyl-CoA in the cytosol. 3R  3 Hydroxyacyl CoANADP oxidoreductase (EC 1.1.1.36), encoded by WP_084501019.1.
- 3-Oxotetradecanoyl-CoA + H+ + NADPH <=> NADP+ + (R)-3-hydroxytetradecanoyl-coa in the cytosol. 3R  3 Hydroxyacyl CoANADP oxidoreductase (EC 1.1.1.36), encoded by WP_084501019.1.
- 3-Oxododecanoyl-CoA + H+ + NADPH <=> NADP+ + (R)-3-Hydroxydodecanoyl-CoA in the cytosol. R  Hydroxyacyl CoANADP oxidoreductase, encoded by WP_084501019.1.

Subsystem: PHAs Metabolism